MapMan bin: Cell cycle organisation > cell cycle control > cyclin-dependent regulation > cyclin-dependent protein kinase complex > catalytic component CDKC
Species: Populus trichocarpa
Database: MapMan bin assignment (PLAZA 5.0)
Identifier: 13.1.1.2.3
Parent bin: Cell cycle organisation > cell cycle control > cyclin-dependent regulation > cyclin-dependent protein kinase complex

Genes assigned to this bin (2):
- LOC7479619 (cyclin-dependent kinase C-2)
- LOC7493193 (cyclin-dependent kinase C-2)
